# Cell cycle organisation > mitosis and meiosis > meiotic recombination > DNA strand exchange

Organism: Oryza sativa ssp. indica
Source: MapMan bin assignment (PLAZA 5.0)

Cell cycle organisation > mitosis and meiosis > meiotic recombination > DNA strand exchange > recombinase (DMC1) (1):
- OsR498G1119407800.01

Cell cycle organisation > mitosis and meiosis > meiotic recombination > DNA strand exchange > DMC1-recruitment protein (BRCA2) (1):
- OsR498G0100216000.01

Cell cycle organisation > mitosis and meiosis > meiotic recombination > DNA strand exchange > RAD51c-XRCC3 accessory DSB repair heterodimer (1):
OsR498G0101395400.01

Cell cycle organisation > mitosis and meiosis > meiotic recombination > DNA strand exchange > RPA presynaptic filament assembly factor complex (6):
OsR498G0204380600.01 OsR498G0204866800.01 OsR498G0509588100.01 OsR498G0305451300.01 OsR498G0205046800.01 OsR498G0100564400.01

Cell cycle organisation > mitosis and meiosis > meiotic recombination > DNA strand exchange > HOP2-MND1 presynaptic filament stabilization complex (1):
- OsR498G0916910400.01

Identifier: 13.3.5.4
Parent bin: Cell cycle organisation > mitosis and meiosis > meiotic recombination
Child terms with annotated genes: Cell cycle organisation > mitosis and meiosis > meiotic recombination > DNA strand exchange > recombinase (DMC1) (1); Cell cycle organisation > mitosis and meiosis > meiotic recombination > DNA strand exchange > DMC1-recruitment protein (BRCA2) (1); Cell cycle organisation > mitosis and meiosis > meiotic recombination > DNA strand exchange > RAD51c-XRCC3 accessory DSB repair heterodimer (1); Cell cycle organisation > mitosis and meiosis > meiotic recombination > DNA strand exchange > RPA presynaptic filament assembly factor complex (6); Cell cycle organisation > mitosis and meiosis > meiotic recombination > DNA strand exchange > HOP2-MND1 presynaptic filament stabilization complex (1)
